Path2Models BMID000000141739: genome-scale metabolic model of Coprinopsis cinerea (strain Okayama-7 / 130 / ATCC MYA-4618 / FGSC 9003)
Generated automatically from KEGG and MetaCyc with the SuBliMinaL Toolbox for the Path2Models project (PMID 24180668). The file also holds 1086 placeholder transport steps without genes, one for each metabolite, which are not listed.

The model has 1095 reactions, 2114 metabolites and 696 genes. Metabolites by compartment: intracellular 1041, extracellular 1040, biomass 33.
The model assigns no subsystems; reactions are grouped by the KEGG pathway of their KEGG reaction, so a group may be only a fragment of its pathway. Arrows are two-way because the pipeline did not curate directions.

Subsystems (reactions, genes):
- Purine metabolism: 82, 81
- Pyrimidine metabolism: 63, 67
- Fatty acid biosynthesis: 44, 13
- Arginine and proline metabolism: 44, 34
- Glycolysis / Gluconeogenesis: 41, 39
- Pyruvate metabolism: 38, 39
- Cysteine and methionine metabolism: 36, 28
- Glycerophospholipid metabolism: 36, 28
- Glycine, serine and threonine metabolism: 33, 30
- Valine, leucine and isoleucine degradation: 31, 25
- Amino sugar and nucleotide sugar metabolism: 29, 35
- Alanine, aspartate and glutamate metabolism: 29, 25
- Tryptophan metabolism: 27, 22
- Citrate cycle (TCA cycle): 26, 32
- Starch and sucrose metabolism: 26, 38
- Carbon fixation pathways in prokaryotes: 25, 40
- Fatty acid degradation: 25, 17
- Phenylalanine, tyrosine and tryptophan biosynthesis: 25, 14
- Reactions with no subsystem: 24, 38
- One carbon pool by folate: 24, 14
- Aminoacyl-tRNA biosynthesis: 24, 34
- Methane metabolism: 23, 30
- Glutathione metabolism: 22, 30
- Fatty acid elongation: 22, 13
- Steroid biosynthesis: 22, 15
- Valine, leucine and isoleucine biosynthesis: 22, 9
- N-Glycan biosynthesis: 21, 28
- Folate biosynthesis: 21, 9
- Pentose phosphate pathway: 19, 19
- Inositol phosphate metabolism: 19, 17
- Tyrosine metabolism: 19, 17
- Porphyrin and chlorophyll metabolism: 19, 17
- Carbon fixation in photosynthetic organisms: 18, 19
- Butanoate metabolism: 18, 23
- Propanoate metabolism: 17, 11
- Pantothenate and CoA biosynthesis: 17, 18
- Sphingolipid metabolism: 17, 12
- Nicotinate and nicotinamide metabolism: 17, 12
- Fructose and mannose metabolism: 16, 15
- Lysine degradation: 16, 18
- Terpenoid backbone biosynthesis: 16, 15
- Glyoxylate and dicarboxylate metabolism: 15, 27
- Ubiquinone and other terpenoid-quinone biosynthesis: 14, 8
- Glycerolipid metabolism: 13, 14
- Lysine biosynthesis: 13, 13
- beta-Alanine metabolism: 13, 15
- Histidine metabolism: 13, 12
- Sulfur metabolism: 12, 10
- Biosynthesis of unsaturated fatty acids: 11, 12
- Nitrogen metabolism: 11, 10
- Cyanoamino acid metabolism: 10, 11
- Phenylalanine metabolism: 10, 12
- Various types of N-glycan biosynthesis: 10, 19
- Galactose metabolism: 9, 8
- Glycosylphosphatidylinositol(GPI)-anchor biosynthesis: 9, 13
- Riboflavin metabolism: 9, 11
- Vitamin B6 metabolism: 9, 5
- Selenocompound metabolism: 8, 7
- Biotin metabolism: 8, 5
- Pentose and glucuronate interconversions: 7, 8
- Isoquinoline alkaloid biosynthesis: 7, 9
- Taurine and hypotaurine metabolism: 6, 10
- Arachidonic acid metabolism: 6, 6
- alpha-Linolenic acid metabolism: 6, 2
- Thiamine metabolism: 5, 3
- Chloroalkane and chloroalkene degradation: 5, 4
- Ascorbate and aldarate metabolism: 4, 5
- Tropane, piperidine and pyridine alkaloid biosynthesis: 4, 6
- Streptomycin biosynthesis: 4, 6
- Ether lipid metabolism: 4, 6
- Lipoic acid metabolism: 4, 2
- Primary bile acid biosynthesis: 4, 2
- Steroid hormone biosynthesis: 4, 1
- Geraniol degradation: 4, 3
- Benzoate degradation: 3, 3
- Synthesis and degradation of ketone bodies: 3, 3
- D-Glutamine and D-glutamate metabolism: 3, 5
- Glucosinolate biosynthesis: 3, 1
- Betalain biosynthesis: 3, 3
- D-Arginine and D-ornithine metabolism: 3, 1
- Other types of O-glycan biosynthesis: 3, 7
- Sesquiterpenoid and triterpenoid biosynthesis: 3, 2
- Aminobenzoate degradation: 2, 2
- C5-Branched dibasic acid metabolism: 2, 3
- Styrene degradation: 2, 3
- Novobiocin biosynthesis: 2, 4
- Caprolactam degradation: 2, 2
- Glycosaminoglycan degradation: 2, 2
- Glycosphingolipid biosynthesis - ganglio series: 2, 2
- Chlorocyclohexane and chlorobenzene degradation: 2, 2
- Polycyclic aromatic hydrocarbon degradation: 2, 5
- Retinol metabolism: 2, 2
- Atrazine degradation: 1, 1
- Indole alkaloid biosynthesis: 1, 1
- Tetracycline biosynthesis: 1, 1
- Aflatoxin biosynthesis: 1, 1
- Carotenoid biosynthesis: 1, 1
- Zeatin biosynthesis: 1, 1
- Dioxin degradation: 1, 5
- Naphthalene degradation: 1, 5
- Fluorobenzoate degradation: 1, 2
- Phenylpropanoid biosynthesis: 1, 6
- Butirosin and neomycin biosynthesis: 1, 2
- Biosynthesis of ansamycins: 1, 1
- Limonene and pinene degradation: 1, 2

Biomass reaction BIOMASS_REACTION: glycine + L-tyrosine zwitterion + L-aspartate(1-) + L-lysinium(1+) + L-threonine zwitterion + L-isoleucine zwitterion + L-leucine zwitterion + L-valine zwitterion + L-argininium(1+) + L-asparagine zwitterion + glutamate(1-) + L-glutamine zwitterion + L-proline + L-histidine zwitterion + L-alanine zwitterion + L-serine + L-cysteine zwitterion + L-methionine zwitterion + L-phenylalanine + L-tryptophan zwitterion + AMP + GMP(3-) + CMP + UMP(2-) + dAMP + dGMP(2-) + dCMP(2-) + dTMP + glycogen + ATP => ADP + phosphate + biomass